A KEGG organism pathway
Organism: Streptomyces moderatus (Prokaryotes > Bacteria > Actinomycetota > Streptomyces)
The steps and any description are KEGG's general ones. This genome's genes are matched to them by orthology.
Only part of this genome's gene assignments is listed here.

[Reactions]
  Acetyl-CoA <=> Acetoacetyl-CoA. 2 Acetyl-CoA <=> CoA + Acetoacetyl-CoA (R00238, EC 2.3.1.9). Catalysed by acetyl-CoA C-acetyltransferase: POD33_15245, POD33_15870.
  4-Aminobutanoate <=> Succinate semialdehyde. 4-Aminobutanoate + 2-Oxoglutarate <=> Succinate semialdehyde + L-Glutamate (R01648, EC 2.6.1.19). Catalysed by 4-aminobutyrate aminotransferase / (S)-3-amino-2-methylpropionate transaminase / 5-aminovalerate transaminase: gabT (POD33_21755).
  Succinate <=> Fumarate. Quinone + Succinate <=> Hydroquinone + Fumarate (R02164, EC 1.3.5.1). Catalysed by succinate dehydrogenase flavoprotein subunit: POD33_34810, POD33_35095; succinate dehydrogenase iron-sulfur subunit: POD33_34815.
  Pyruvate => Acetyl-CoA. Acetyl-CoA + Formate <=> CoA + Pyruvate (R00212, EC 2.3.1.54). Catalysed by formate C-acetyltransferase: pflB (POD33_35930).
  Pyruvate => (S)-2-Acetolactate. (S)-2-Acetolactate + CO2 <=> 2 Pyruvate (R00226, EC 2.2.1.6). Catalysed by acetolactate synthase I/III small subunit: ilvN (POD33_20900).
  Butanal => Butanoyl-CoA. Butanal + CoA + NAD+ <=> Butanoyl-CoA + NADH + H+ (R01172, EC 1.2.1.10). Catalysed by acetaldehyde dehydrogenase / alcohol dehydrogenase: adhE (POD33_35965); acetaldehyde dehydrogenase: POD33_23295.
  Crotonoyl-CoA => Butanoyl-CoA. Butanoyl-CoA + NADP+ <=> Crotonoyl-CoA + NADPH + H+ (R09738, EC 1.3.1.86). Catalysed by crotonyl-CoA reductase: ccrA (POD33_25575).

This pathway is Butanoate metabolism - Streptomyces moderatus.
KEGG pathway smod00650
Class: Metabolism > Carbohydrate metabolism
